EMBL GEMs Caulobacter henricii CF287: Glucan Metabolism
Organism: Caulobacter henricii CF287
5 reactions and 4 genes.
The model file names no subsystems; reactions are grouped by the subsystem or pathway that their identifiers have in BiGG, VMH, KEGG or MetaCyc, so a group may be only a fragment of its pathway.

reaction | equation | compartment | EC | gene rule | PMID
GLS: Glucan hydrolysis by beta-1,4- and beta-1,3 glucosidase | 3 H2O + Beta-1,3/1,4-glucan (Barley, n=4, Glc beta1->3,4 Glc) => 4 D-Glucose | cytosol | - | WP_035076034.1 or WP_035079853.1 or WP_051963416.1 | -
GLS2: Glucan hydrolysis by beta-1,4- and beta-1,3 glucosidase | 5 H2O + Beta-1,3/1,4-glucan (Barley, n=6, Glc beta1->3,4 Glc) => 6 D-Glucose | cytosol | - | WP_035076034.1 or WP_035079853.1 or WP_051963416.1 | -
GLS2e: Glucan hydrolysis by beta-1,4- and beta-1,3 glucosidase | 249 H2O + Beta-1,3/1,4-glucan (Barley, n=1500, Glc beta1->3,4 Glc) => 250 Beta-1,3/1,4-glucan (Barley, n=6, Glc beta1->3,4 Glc) | extracellular space | - | WP_035072953.1 | -
GLS3e: Glucan hydrolysis by beta-1,4- and beta-1,3 glucosidase | 309 H2O + Beta-1,3/1,4-glucan (Barley, n=1500, Glc beta1->3,4 Glc) => 180 Beta-1,3/1,4-glucan (Barley, n=4, Glc beta1->3,4 Glc) + 130 Beta-1,3/1,4-glucan (Barley, n=6, Glc beta1->3,4 Glc) | extracellular space | - | WP_035072953.1 | -
GLSe: Glucan hydrolysis by beta-1,4- and beta-1,3 glucosidase | 374 H2O + Beta-1,3/1,4-glucan (Barley, n=1500, Glc beta1->3,4 Glc) => 375 Beta-1,3/1,4-glucan (Barley, n=4, Glc beta1->3,4 Glc) | extracellular space | - | WP_035072953.1 | -